RNA processing > pre-mRNA splicing > spliceosome assembly and disassembly > Intron-Lariat Spliceosome (ILS) complex
Lupinus albus, MapMan bin assignment (PLAZA 5.0)

Identifier: 16.2.7.3
Parent bin: RNA processing > pre-mRNA splicing > spliceosome assembly and disassembly
Child terms with annotated genes: RNA processing > pre-mRNA splicing > spliceosome assembly and disassembly > Intron-Lariat Spliceosome (ILS) complex > component ILP1 (2); RNA processing > pre-mRNA splicing > spliceosome assembly and disassembly > Intron-Lariat Spliceosome (ILS) complex > component STIPL (2); RNA processing > pre-mRNA splicing > spliceosome assembly and disassembly > Intron-Lariat Spliceosome (ILS) complex > helicase component Prp43 (2)

RNA processing > pre-mRNA splicing > spliceosome assembly and disassembly > Intron-Lariat Spliceosome (ILS) complex > component ILP1 (2):
Lalb_Chr04g0254951, Lalb_Chr10g0099721

RNA processing > pre-mRNA splicing > spliceosome assembly and disassembly > Intron-Lariat Spliceosome (ILS) complex > component STIPL (2):
- Lalb_Chr16g0385381
- Lalb_Chr09g0328871

RNA processing > pre-mRNA splicing > spliceosome assembly and disassembly > Intron-Lariat Spliceosome (ILS) complex > helicase component Prp43 (2):
Lalb_Chr18g0046561 Lalb_Chr04g0260021
